Amino acid metabolism > degradation > arginine
Lupinus albus, MapMan bin assignment (PLAZA 5.0)

Identifier: 4.2.1
Parent bin: Amino acid metabolism > degradation
Child terms with annotated genes: Amino acid metabolism > degradation > arginine > arginase (1); Amino acid metabolism > degradation > arginine > urease (1); Amino acid metabolism > degradation > arginine > urease accessory protein activities (3)

Amino acid metabolism > degradation > arginine > arginase (1):
Lalb_Chr12g0208141

Amino acid metabolism > degradation > arginine > urease (1):
Lalb_Chr19g0126761

Amino acid metabolism > degradation > arginine > urease accessory protein activities (3):
Lalb_Chr07g0188621 Lalb_Chr19g0129141 Lalb_Chr04g0249461
